Cysteine and methionine metabolism - Mycoplasmopsis fermentans M64
KEGG pathway mfm00270
Organism: Mycoplasmopsis fermentans M64 (Prokaryotes > Bacteria > Mycoplasmatota > Mycoplasmopsis)
Derived from the reference map by orthology, which does not show that the pathway is active here.
Class: Metabolism > Amino acid metabolism

Cysteine and methionine are sulfur-containing amino acids. Cysteine is synthesized from serine through different pathways in different organism groups. In bacteria and plants, cysteine is converted from serine (via acetylserine) by transfer of hydrogen sulfide. In animals, methionine-derived homocysteine is used as sulfur source and its condensation product with serine (cystathionine) is converted to cysteine. Cysteine is metabolized to pyruvate in multiple routes. Methionine is an essential amino acid, which animals cannot synthesize. In bacteria and plants, methionine is synthesized from aspartate. S-Adenosylmethionine (SAM), synthesized from methionine and ATP, is a methyl group donor in many important transfer reactions including DNA methylation for regulation of gene expression. SAM may also be used to regenerate methionine in the methionine salvage pathway.

## Methionine degradation (module M00035, partly present)
(1) L-Methionine => S-Adenosyl-L-methionine. Orthophosphate + Diphosphate + S-Adenosyl-L-methionine <=> ATP + L-Methionine + H2O (R00177, EC 2.5.1.6). Catalysed by S-adenosylmethionine synthetase: metK (MfeM64YM_0761).
(2) S-Adenosyl-L-methionine => S-Adenosyl-L-homocysteine. S-Adenosyl-L-methionine + DNA cytosine <=> S-Adenosyl-L-homocysteine + 5-Methylcytosine in DNA (R04858, EC 2.1.1.37). Catalysed by DNA (cytosine-5)-methyltransferase 1: MfeM64YM_0019, MfeM64YM_0826.
(3) S-Adenosyl-L-homocysteine => L-Homocysteine. Reaction R00192. No gene is listed for this step.
(4) L-Serine + L-Homocysteine => L-Cystathionine. Reaction R01290. No gene is listed for this step.
